One subsystem of EMBL GEMs Rummeliibacillus stabekisii PP9, a genome-scale metabolic model of Rummeliibacillus stabekisii PP9: 14 reactions and 5 genes.
The model file names no subsystems; reactions are grouped by the subsystem or pathway that their identifiers have in BiGG, VMH, KEGG or MetaCyc, so a group may be only a fragment of its pathway.

- Cadmium [periplasm] => Cadmium [cytosol]. Cadmium (+2) transport in via permease (no H+), encoded by WP_066790358.1.
- H+ [cytosol] + 2 Chloride [periplasm] => 2 Chloride [cytosol] + H+ [periplasm]. Chloride transport out via proton antiport (2:1) (periplasm), no gene assigned.
- Co2+ [periplasm] => Co2+ [cytosol]. Cobalt transport in via permease (no H+), encoded by WP_066790358.1.
- Cu2+ [periplasm] => Cu2+ [cytosol]. Copper transport in via permease (no H+), encoded by WP_066790358.1.
- Reduced FMN + Methanesulfonate + O2 => Formaldehyde + FMN + H+ + H2O + Sulfite in the cytosol. FMNH2-dependent monooxygenase (methanesulfonate) (EC 1.14.14.5), encoded by WP_066789943.1.
- ATP [cytosol] + H2O [cytosol] + Fe2+ [periplasm] => ADP [cytosol] + Fe2+ [cytosol] + H+ [cytosol] + Phosphate [cytosol]. Iron (II) transport via ABC system (periplasm), encoded by WP_066788503.1.
- Fe2+ [periplasm] => Fe2+ [cytosol]. Iron (+2) transport in via permease (no H+), encoded by WP_066790358.1.
- ATP [cytosol] + H2O [cytosol] + Magnesium [periplasm] => ADP [cytosol] + H+ [cytosol] + Magnesium [cytosol] + Phosphate [cytosol]. Magnesium (Mg+2) ABC transporter (ubtake, periplasm) (EC 3.6.3.2), encoded by WP_066787580.1 or WP_066789149.1.
- Mn2+ [periplasm] => Mn2+ [cytosol]. Manganese transport in via permease (no H+), encoded by WP_066790358.1.
- Ammonium [periplasm] <=> Ammonium [cytosol]. Ammonia reversible transport (periplasm), spontaneous (no gene).
- Nitrite [cytosol] + Nitrate [periplasm] => Nitrate [cytosol] + Nitrite [periplasm]. Nitrate transport in via nitrite antiport (periplasm), no gene assigned.
- ATP [cytosol] + H2O [cytosol] + Phosphate [periplasm] => ADP [cytosol] + H+ [cytosol] + 2 Phosphate [cytosol]. Phosphate transport via ABC system (uptake, periplasm) (EC 3.6.3.27), no gene assigned.
- H+ [periplasm] + Sulfate [periplasm] => H+ [cytosol] + Sulfate [cytosol]. Sulfate transport in via proton symport (periplasm to cytoplasm), no gene assigned.
- Zinc [periplasm] => Zinc [cytosol]. Zinc transport in via permease (no H+), encoded by WP_066790358.1.

Genes: WP_066790358.1, WP_066789943.1, WP_066788503.1, WP_066787580.1, WP_066789149.1

Subsystem: Inorganic Ion Transport and Metabolism